Organism: Rattus norvegicus (translated from human by orthology)

Regulation collected from pathway and interaction resources:
Ltbp2 activates [this gene product] [SIGNOR; PMID 19681046]
Signalling regulators without a cited paper, each activates [this gene product]: Plg [KEGG-MEDICUS]
Foxo1 (Forkhead box protein O1) represses transcription of [this gene product] [ReMap, TFactS, DoRothEA confidence D; PMID 17254969]
Hoxd13 induces transcription of [this gene product] [ExTRI, Pavlidis2021; PMID 18407260]
Parp1 (Poly [ADP-ribose] polymerase 1) regulates transcription of [this gene product] [TRRUST; PMID 23860323]
Sp1 (Transcription factor Sp1) induces transcription of [this gene product] [ExTRI, TRRUST, DoRothEA confidence D; PMID 23860323]
Tal1 induces transcription of [this gene product] [HTRI, HTRIdb, DoRothEA confidence D; PMID 20028976]
Binding partners, no direction known: [this gene product] [DIP, HINT, IntAct; PMID 18448684, 24035709, 15062093, 19755719, 25034023]; A6IB94 [HPRD, SPIKE; PMID 8702639, 9886271, 16713569]; A6ITQ8 [HINT, HPRD, Lit-BM-17; PMID 11481325, 15980072, 19755719]; A6IX89 [HPRD, MPPI; PMID 10359653, 10504303]; Eln [HINT, HPRD, Lit-BM-17; PMID 10825173, 19570982]; Lox [HINT, Lit-BM-17; PMID 19570982, 19755719]

Target: A6HPX0
Identifier: A6HPX0